Arginine biosynthesis - Ferruginibacter lapsinanis
KEGG pathway flp00220
Organism: Ferruginibacter lapsinanis (Prokaryotes > Bacteria > Bacteroidota > Ferruginibacter)
Derived from the reference map by orthology, which does not show that the pathway is active here.
Class: Metabolism > Amino acid metabolism

[Arginine biosynthesis, glutamate => acetylcitrulline => arginine (module M00845, partly present)]
Step 1: L-Glutamate => N-Acetyl-L-glutamate. Reaction R00259. No gene is listed for this step.
Step 2: N-Acetyl-L-glutamate => N-Acetyl-L-glutamate 5-phosphate. ATP + N-Acetyl-L-glutamate <=> ADP + N-Acetyl-L-glutamate 5-phosphate (R02649, EC 2.7.2.8). Catalysed by acetylglutamate kinase: argB (LK994_08375).
Step 3: N-Acetyl-L-glutamate 5-phosphate => N-Acetyl-L-glutamate 5-semialdehyde. N-Acetyl-L-glutamate 5-semialdehyde + Orthophosphate + NADP+ <=> N-Acetyl-L-glutamate 5-phosphate + NADPH + H+ (R03443, EC 1.2.1.38). Catalysed by N-acetyl-gamma-glutamyl-phosphate reductase: argC (LK994_08360).
Step 4: N-Acetyl-L-glutamate 5-semialdehyde => N-Acetylornithine. N-Acetylornithine + 2-Oxoglutarate <=> N-Acetyl-L-glutamate 5-semialdehyde + L-Glutamate (R02283, EC 2.6.1.11). Catalysed by acetylornithine/N-succinyldiaminopimelate aminotransferase: LK994_08365.
Step 5: N-Acetylornithine + Carbamoyl phosphate => N-Acetyl-L-citrulline. Reaction R07245. No gene is listed for this step.
Step 6: N-Acetyl-L-citrulline => L-Citrulline. N-Acetyl-L-citrulline + H2O <=> Acetate + L-Citrulline (R09107, EC 3.5.1.16). Catalysed by acetylornithine deacetylase: LK994_08380.
Step 7: L-Citrulline + L-Aspartate => N-(L-Arginino)succinate. ATP + L-Citrulline + L-Aspartate <=> AMP + Diphosphate + N-(L-Arginino)succinate (R01954, EC 6.3.4.5). Catalysed by argininosuccinate synthase: argG (LK994_08355).
Step 8: N-(L-Arginino)succinate => L-Arginine + Fumarate. N-(L-Arginino)succinate <=> Fumarate + L-Arginine (R01086, EC 4.3.2.1). Catalysed by argininosuccinate lyase: argH (LK994_08385).

[Ornithine-ammonia cycle (module M00978, partly present)]
Step 1: Ammonia => L-Glutamine. ATP + L-Glutamate + Ammonia <=> ADP + Orthophosphate + L-Glutamine (R00253, EC 6.3.1.2). Catalysed by glutamine synthetase: LK994_03040, LK994_08145.
Step 2: L-Glutamine => Carbamoyl phosphate. 2 ATP + L-Glutamine + HCO3- + H2O <=> 2 ADP + Orthophosphate + L-Glutamate + Carbamoyl phosphate (R00575, EC 6.3.5.5). Catalysed by carbamoyl-phosphate synthase large subunit: carB (LK994_05775); carbamoyl-phosphate synthase small subunit: carA (LK994_13635).
Step 3: Carbamoyl phosphate => L-Citrulline. Reaction R01398. No gene is listed for this step.
Step 4: L-Citrulline => N-(L-Arginino)succinate. Reaction R01954 (argG), as in step 7 of module M00845.
Step 5: N-(L-Arginino)succinate => L-Arginine. Reaction R01086 (argH), as in step 8 of module M00845.
Step 6: L-Arginine => CO2 + Ammonia. Reaction R13308. No gene is listed for this step.

[Further reactions]
- N-Acetylornithine => L-Ornithine. N-Acetylornithine + H2O <=> Acetate + L-Ornithine (R00669, EC 3.5.1.16). Catalysed by acetylornithine deacetylase: LK994_08380.
- L-Arginine => L-Ornithine + Urea. L-Arginine + H2O <=> L-Ornithine + Urea (R00551, EC 3.5.3.1). Catalysed by arginase: LK994_08885.
- L-Glutamate <=> Ammonia. L-Glutamate + NAD+ + H2O <=> 2-Oxoglutarate + Ammonia + NADH + H+ (R00243, EC 1.4.1.3). Catalysed by glutamate dehydrogenase (NAD(P)+): LK994_01655.
- L-Glutamate <=> Ammonia. L-Glutamate + NADP+ + H2O <=> 2-Oxoglutarate + Ammonia + NADPH + H+ (R00248, EC 1.4.1.3). Catalysed by glutamate dehydrogenase (NAD(P)+): LK994_01655.
- L-Glutamine => Ammonia. L-Glutamine + H2O <=> L-Glutamate + Ammonia (R00256, EC 3.5.1.2, 6.3.5.5). Catalysed by carbamoyl-phosphate synthase large subunit: carB; carbamoyl-phosphate synthase small subunit: carA; phosphoribosylformylglycinamidine synthase subunit PurQ / glutaminase: purQ (LK994_02150).
- Urea => Ammonia + HCO3-. Urea + 2 H2O <=> HCO3- + 2 Ammonia (R13420, EC 3.5.1.5). Catalysed by urease subunit alpha: ureC (LK994_04120); urease subunit beta: ureB (LK994_04110); urease subunit gamma: ureA (LK994_04105).
- 2-Oxoglutarate => L-Glutamate. L-Aspartate + 2-Oxoglutarate <=> Oxaloacetate + L-Glutamate (R00355, EC 2.6.1.1). Catalysed by aspartate aminotransferase: LK994_06965, LK994_09140.

[Compounds on the reference map, across all species]
CO2; Ammonia; L-Glutamate; 2-Oxoglutarate; L-Aspartate; L-Arginine; L-Glutamine; L-Ornithine; Urea; Fumarate; Carbamoyl phosphate; L-Citrulline; N-Acetylornithine; N-Acetyl-L-glutamate; Urea-1-carboxylate; N-Acetyl-L-glutamate 5-semialdehyde; N-(L-Arginino)succinate; N-Acetyl-L-glutamate 5-phosphate; N-Acetyl-L-citrulline; LysW-L-glutamate; LysW-L-glutamyl 5-phosphate; LysW-L-glutamate 5-semialdehyde; LysW-L-ornithine

[Related pathways]
- Citrate cycle (TCA cycle); Pyrimidine metabolism; Alanine, aspartate and glutamate metabolism; Arginine and proline metabolism; D-Amino acid metabolism; Nitrogen metabolism
